Glycolysis in Amycolatopsis arida

Class: Carbohydrate degradation. Proteins placed by automatic annotation (unreviewed entries).

Sub-pathway: D-glyceraldehyde 3-phosphate and glycerone phosphate from D-glucose
Step 2 of 4: glucose-6-phosphate isomerase (EC 5.3.1.9). Genes: pgi (SAMN05421810_108130, A0A1I5Z1H1)
  alpha-D-glucose 6-phosphate = beta-D-fructose 6-phosphate [RHEA:11816]
Step 3 of 4: diphosphate--fructose-6-phosphate 1-phosphotransferase (EC 2.7.1.90). Genes: pfp (SAMN05421810_104400, A0A1I5VJT8)
  beta-D-fructose 6-phosphate + diphosphate = beta-D-fructose 1,6-bisphosphate + phosphate + H(+) [RHEA:13613]
Step 4 of 4: fructose-bisphosphate aldolase (EC 4.1.2.13). Genes: SAMN05421810_103379 (A0A1I5T3R9)
  beta-D-fructose 1,6-bisphosphate = D-glyceraldehyde 3-phosphate + dihydroxyacetone phosphate [RHEA:14729]

Sub-pathway: D-glyceraldehyde 3-phosphate from glycerone phosphate
Step 1 of 1: triose-phosphate isomerase (EC 5.3.1.1). Genes: tpiA (SAMN05421810_108140, A0A1I5Z2Y4)
  D-glyceraldehyde 3-phosphate = dihydroxyacetone phosphate [RHEA:18585]

Sub-pathway: pyruvate from D-glyceraldehyde 3-phosphate
Step 2 of 5: phosphoglycerate kinase (EC 2.7.2.3). Genes: pgk (SAMN05421810_108141, A0A1I5Z228)
  (2R)-3-phosphoglycerate + ATP = (2R)-3-phospho-glyceroyl phosphate + ADP [RHEA:14801]
Step 3 of 5: phosphoglycerate mutase (2,3-diphosphoglycerate-dependent) (EC 5.4.2.11); phosphoglycerate mutase (2,3-diphosphoglycerate-independent) (EC 5.4.2.12). Genes: gpmA (SAMN05421810_10731, A0A1I5YAF0)
  (2R)-2-phosphoglycerate = (2R)-3-phosphoglycerate [RHEA:15901]
Step 4 of 5: phosphopyruvate hydratase (EC 4.2.1.11). Genes: eno (SAMN05421810_102454, A0A1I5PZY4)
  (2R)-2-phosphoglycerate = phosphoenolpyruvate + H2O [RHEA:10164]
Step 5 of 5: pyruvate kinase (EC 2.7.1.40). Genes: SAMN05421810_104404 (A0A1I5VJV9)
  pyruvate + ATP = phosphoenolpyruvate + ADP + H(+) [RHEA:18157]
